A KEGG organism pathway
Organism: Microcystis aeruginosa (Prokaryotes > Bacteria > Cyanobacteriota > Microcystis)
The steps and any description are KEGG's general ones. This genome's genes are matched to them by orthology.

Genes
* rpoB (MAE_54500): RNA polymerase beta subunit [K03043; EC 2.7.7.6]
* rpoC1 (MAE_11110): RNA polymerase subunit gamma [K03046; EC 2.7.7.6]
* MAE_54520: RNA polymerase beta prime subunit [K03046; EC 2.7.7.6]
* rpoA (MAE_52540): RNA polymerase alpha subunit [K03040; EC 2.7.7.6]
* MAE_37010: probable DNA-directed RNA polymerase omega subunit [K03060; EC 2.7.7.6]

Name of this pathway: RNA polymerase - Microcystis aeruginosa
KEGG pathway mar03020
Class: Genetic Information Processing > Transcription
